A KEGG organism pathway
Organism: Methylobacter sp. S3L5C (Prokaryotes > Bacteria > other Gammaproteobacteria > Methylobacter)
Projected from a reference pathway through KEGG orthologs, so not all of it need apply to this organism.

## Genes
- KKZ03_20525: undecaprenyl-phosphate glucose phosphotransferase [K03606; EC 2.7.8.31]
- KKZ03_19030: hypothetical protein [K02851; EC 2.7.8.33, 2.7.8.35]
- pgaC (KKZ03_10725): poly-beta-1,6 N-acetyl-D-glucosamine synthase [K11936; EC 2.4.1.-]
- pgaD (KKZ03_10730): poly-beta-1,6-N-acetyl-D-glucosamine biosynthesis protein PgaD [K11937]
- KKZ03_02095: serine acetyltransferase [K00640; EC 2.3.1.30]
- KKZ03_07570: serine acetyltransferase [K00640; EC 2.3.1.30]
- cysE (KKZ03_16605): serine O-acetyltransferase [K00640; EC 2.3.1.30]

The pathway described above: Exopolysaccharide biosynthesis - Methylobacter sp. S3L5C
KEGG pathway mesl00543
Class: Metabolism > Glycan biosynthesis and metabolism
